A KEGG organism pathway
Organism: Actinomyces naeslundii (Prokaryotes > Bacteria > Actinomycetota > Actinomyces)
The steps and any description are KEGG's general ones. This genome's genes are matched to them by orthology.

Reaction sequence 1
1. 5-Phospho-alpha-D-ribose 1-diphosphate + L-Glutamine => 5-Phosphoribosylamine. 5-Phosphoribosylamine + Diphosphate + L-Glutamate <=> L-Glutamine + 5-Phospho-alpha-D-ribose 1-diphosphate + H2O (R01072, EC 2.4.2.14). Catalysed by amidophosphoribosyltransferase: purF (ATCC27039_18620).
2. 5-Phosphoribosylamine => 5'-Phosphoribosylglycinamide. ATP + 5-Phosphoribosylamine + Glycine <=> ADP + Orthophosphate + 5'-Phosphoribosylglycinamide (R04144, EC 6.3.4.13). Catalysed by phosphoribosylamine---glycine ligase: purD (ATCC27039_18880).
3. 5'-Phosphoribosylglycinamide => 5'-Phosphoribosyl-N-formylglycinamide. Formate + ATP + 5'-Phosphoribosylglycinamide <=> ADP + Orthophosphate + 5'-Phosphoribosyl-N-formylglycinamide (R06974, EC 6.3.1.21). Catalysed by phosphoribosylglycinamide formyltransferase 2: purT (ATCC27039_08920).
4. 5'-Phosphoribosyl-N-formylglycinamide => 2-(Formamido)-N1-(5'-phosphoribosyl)acetamidine. ATP + 5'-Phosphoribosyl-N-formylglycinamide + L-Glutamine + H2O <=> ADP + Orthophosphate + 2-(Formamido)-N1-(5'-phosphoribosyl)acetamidine + L-Glutamate (R04463, EC 6.3.5.3). Catalysed by phosphoribosylformylglycinamidine synthase subunit PurS: purS (ATCC27039_18840); phosphoribosylformylglycinamidine synthase subunit PurQ / glutaminase: purL_2 (ATCC27039_18830); phosphoribosylformylglycinamidine synthase subunit PurL: purL_1 (ATCC27039_18770).
5. 2-(Formamido)-N1-(5'-phosphoribosyl)acetamidine => Aminoimidazole ribotide. ATP + 2-(Formamido)-N1-(5'-phosphoribosyl)acetamidine <=> ADP + Orthophosphate + Aminoimidazole ribotide (R04208, EC 6.3.3.1). Catalysed by phosphoribosylformylglycinamidine cyclo-ligase: purM (ATCC27039_18610).
6. Aminoimidazole ribotide => 5-Carboxyamino-1-(5-phospho-D-ribosyl)imidazole. ATP + Aminoimidazole ribotide + HCO3- <=> ADP + Orthophosphate + 5-Carboxyamino-1-(5-phospho-D-ribosyl)imidazole (R07404, EC 6.3.4.18). Catalysed by 5-(carboxyamino)imidazole ribonucleotide synthase: purK (ATCC27039_16650).
7. 5-Carboxyamino-1-(5-phospho-D-ribosyl)imidazole <=> 1-(5-Phospho-D-ribosyl)-5-amino-4-imidazolecarboxylate (R07405, EC 5.4.99.18). Catalysed by 5-(carboxyamino)imidazole ribonucleotide mutase: purE (ATCC27039_16640).
8. 1-(5-Phospho-D-ribosyl)-5-amino-4-imidazolecarboxylate <=> 1-(5'-Phosphoribosyl)-5-amino-4-(N-succinocarboxamide)-imidazole. ATP + 1-(5-Phospho-D-ribosyl)-5-amino-4-imidazolecarboxylate + L-Aspartate <=> ADP + Orthophosphate + 1-(5'-Phosphoribosyl)-5-amino-4-(N-succinocarboxamide)-imidazole (R04591, EC 6.3.2.6). Catalysed by phosphoribosylaminoimidazole-succinocarboxamide synthase: purC (ATCC27039_18870).
9. 1-(5'-Phosphoribosyl)-5-amino-4-(N-succinocarboxamide)-imidazole <=> 1-(5'-Phosphoribosyl)-5-amino-4-imidazolecarboxamide. 1-(5'-Phosphoribosyl)-5-amino-4-(N-succinocarboxamide)-imidazole <=> Fumarate + 1-(5'-Phosphoribosyl)-5-amino-4-imidazolecarboxamide (R04559, EC 4.3.2.2). Catalysed by adenylosuccinate lyase: ATCC27039_22250.
10. 1-(5'-Phosphoribosyl)-5-amino-4-imidazolecarboxamide => 1-(5'-Phosphoribosyl)-5-formamido-4-imidazolecarboxamide. 10-Formyltetrahydrofolate + 1-(5'-Phosphoribosyl)-5-amino-4-imidazolecarboxamide <=> Tetrahydrofolate + 1-(5'-Phosphoribosyl)-5-formamido-4-imidazolecarboxamide (R04560, EC 2.1.2.3). Catalysed by phosphoribosylaminoimidazolecarboxamide formyltransferase / IMP cyclohydrolase: purH (ATCC27039_14920).
11. 1-(5'-Phosphoribosyl)-5-formamido-4-imidazolecarboxamide <=> IMP. IMP + H2O <=> 1-(5'-Phosphoribosyl)-5-formamido-4-imidazolecarboxamide (R01127, EC 3.5.4.10). Catalysed by phosphoribosylaminoimidazolecarboxamide formyltransferase / IMP cyclohydrolase: purH.

Reaction sequence 2
1. IMP => Xanthosine 5'-phosphate. IMP + NAD+ + H2O <=> Xanthosine 5'-phosphate + NADH + H+ (R01130, EC 1.1.1.205). Catalysed by IMP dehydrogenase: guaB (ATCC27039_02410), ATCC27039_02440.
2. Xanthosine 5'-phosphate => GMP. ATP + Xanthosine 5'-phosphate + Ammonia <=> AMP + Diphosphate + GMP (R01230, EC 6.3.5.2). Catalysed by GMP synthase (glutamine-hydrolysing): guaA (ATCC27039_02850), ATCC27039_20970, ATCC27039_21490. Alternatively: ATP + Xanthosine 5'-phosphate + L-Glutamine + H2O <=> AMP + Diphosphate + GMP + L-Glutamate (R01231, EC 6.3.5.2). Catalysed by GMP synthase (glutamine-hydrolysing): guaA, ATCC27039_20970, ATCC27039_21490.
3. GMP <=> GDP. ATP + GMP <=> ADP + GDP (R00332, EC 2.7.4.8). Catalysed by guanylate kinase: gmk (ATCC27039_09870).
4. GDP <=> GTP. ATP + GDP <=> ADP + GTP (R00330, EC 2.7.4.6). Catalysed by nucleoside-diphosphate kinase: ndk (ATCC27039_13280).

Reaction sequence 3
1. IMP => N6-(1,2-Dicarboxyethyl)-AMP. GTP + IMP + L-Aspartate <=> GDP + Orthophosphate + N6-(1,2-Dicarboxyethyl)-AMP (R01135, EC 6.3.4.4). Catalysed by adenylosuccinate synthase: purA (ATCC27039_19100).
2. N6-(1,2-Dicarboxyethyl)-AMP => AMP. N6-(1,2-Dicarboxyethyl)-AMP <=> Fumarate + AMP (R01083, EC 4.3.2.2). Catalysed by adenylosuccinate lyase: ATCC27039_22250.
3. AMP <=> ADP. ATP + AMP <=> 2 ADP (R00127, EC 2.7.4.3). Catalysed by adenylate kinase: adk (ATCC27039_01900).
4. ADP <=> ATP. ATP + NDP <=> ADP + Nucleoside triphosphate (R00331, EC 2.7.4.6). Catalysed by nucleoside-diphosphate kinase: ndk.

Reaction sequence 4
1. ADP => dADP. dADP + Thioredoxin disulfide + H2O <=> Thioredoxin + ADP (R02017, EC 1.17.4.1). Catalysed by ribonucleoside-diphosphate reductase alpha chain: nrdE2 (ATCC27039_22940); ribonucleoside-diphosphate reductase beta chain: nrdF2 (ATCC27039_22820).
2. dADP <=> dATP. ATP + dADP <=> ADP + dATP (R01137, EC 2.7.4.6). Catalysed by nucleoside-diphosphate kinase: ndk.
3. New starting compound: GDP => dGDP. dGDP + Thioredoxin disulfide + H2O <=> GDP + Thioredoxin (R02019, EC 1.17.4.1). Catalysed by ribonucleoside-diphosphate reductase alpha chain: nrdE2; ribonucleoside-diphosphate reductase beta chain: nrdF2.
4. dGDP <=> dGTP. ATP + dGDP <=> ADP + dGTP (R01857, EC 2.7.4.6). Catalysed by nucleoside-diphosphate kinase: ndk.
5. New starting compound: CDP => dCDP. dCDP + Thioredoxin disulfide + H2O <=> Thioredoxin + CDP (R02024, EC 1.17.4.1). Catalysed by ribonucleoside-diphosphate reductase alpha chain: nrdE2; ribonucleoside-diphosphate reductase beta chain: nrdF2.
6. dCDP => dCTP. ATP + dCDP <=> ADP + dCTP (R02326, EC 2.7.4.6). Catalysed by nucleoside-diphosphate kinase: ndk.
7. New starting compound: UDP => dUDP. dUDP + Thioredoxin disulfide + H2O <=> Thioredoxin + UDP (R02018, EC 1.17.4.1). Catalysed by ribonucleoside-diphosphate reductase alpha chain: nrdE2; ribonucleoside-diphosphate reductase beta chain: nrdF2.
8. dUDP => dUTP. ATP + dUDP <=> ADP + dUTP (R02331, EC 2.7.4.6). Catalysed by nucleoside-diphosphate kinase: ndk.

Reaction sequence 5 (genes listed for only part of it)
1. AMP => IMP. Reaction R00181. No gene is listed for this step.
2. IMP => Inosine. IMP + H2O <=> Inosine + Orthophosphate (R01126, EC 3.1.3.5). Catalysed by 5'-nucleotidase: ATCC27039_18680.
3. From the substrate of step 1: AMP => Adenosine. AMP + H2O <=> Adenosine + Orthophosphate (R00183, EC 3.1.3.5). Catalysed by 5'-nucleotidase: ATCC27039_18680.
4. Adenosine => Inosine. Adenosine + H2O <=> Inosine + Ammonia (R01560, EC 3.5.4.4). Catalysed by adenosine deaminase: ATCC27039_01470.
5. Inosine <=> Hypoxanthine. Inosine + Orthophosphate <=> Hypoxanthine + alpha-D-Ribose 1-phosphate (R01863, EC 2.4.2.1). Catalysed by purine-nucleoside phosphorylase: punA (ATCC27039_04110), ATCC27039_21500; purine-nucleoside phosphorylase: deoD (ATCC27039_06710).
6. Hypoxanthine => Xanthine. Reaction R01768 or R01769. No gene is listed for this step.
7. Xanthine => Urate. Reaction R02103 or R02107. No gene is listed for this step.

Reaction sequence 6 (genes listed for only part of it)
1. GMP => Guanosine. GMP + H2O <=> Guanosine + Orthophosphate (R01227, EC 3.1.3.5). Catalysed by 5'-nucleotidase: ATCC27039_18680.
2. Guanosine <=> Guanine. Guanosine + Orthophosphate <=> Guanine + alpha-D-Ribose 1-phosphate (R02147, EC 2.4.2.1). Catalysed by purine-nucleoside phosphorylase: punA, ATCC27039_21500; purine-nucleoside phosphorylase: deoD.
3. Guanine => Xanthine. Reaction R01676. No gene is listed for this step.
4. Xanthine => Urate. Reaction R02103 or R02107. No gene is listed for this step.

Further reactions
- D-Ribose 5-phosphate => 5-Phospho-alpha-D-ribose 1-diphosphate. ATP + D-Ribose 5-phosphate <=> AMP + 5-Phospho-alpha-D-ribose 1-diphosphate (R01049, EC 2.7.6.1). Catalysed by ribose-phosphate pyrophosphokinase: prs (ATCC27039_26840).
- 1-(5'-Phosphoribosyl)-5-amino-4-imidazolecarboxamide <=> 5-Amino-4-imidazolecarboxyamide. 1-(5'-Phosphoribosyl)-5-amino-4-imidazolecarboxamide + Diphosphate <=> 5-Amino-4-imidazolecarboxyamide + 5-Phospho-alpha-D-ribose 1-diphosphate (R04378, EC 2.4.2.7). Catalysed by adenine phosphoribosyltransferase: apt (ATCC27039_10360).
- Hypoxanthine => IMP. IMP + Diphosphate <=> Hypoxanthine + 5-Phospho-alpha-D-ribose 1-diphosphate (R01132, EC 2.4.2.8). Catalysed by hypoxanthine phosphoribosyltransferase: ATCC27039_00630.
- Adenine <=> Deoxyadenosine. Deoxyadenosine + Orthophosphate <=> Adenine + 2-Deoxy-D-ribose 1-phosphate (R02557, EC 2.4.2.1). Catalysed by purine-nucleoside phosphorylase: punA, ATCC27039_21500; purine-nucleoside phosphorylase: deoD.
- dAMP <=> dADP. ATP + dAMP <=> ADP + dADP (R01547, EC 2.7.4.3). Catalysed by adenylate kinase: adk.
- dAMP <=> Deoxyadenosine. dAMP + H2O <=> Deoxyadenosine + Orthophosphate (R02088, EC 3.1.3.5). Catalysed by 5'-nucleotidase: ATCC27039_18680.
- Deoxyadenosine => Deoxyinosine. Deoxyadenosine + H2O <=> Deoxyinosine + Ammonia (R02556, EC 3.5.4.4). Catalysed by adenosine deaminase: ATCC27039_01470.
- Deoxyinosine <=> Hypoxanthine. Deoxyinosine + Orthophosphate <=> Hypoxanthine + 2-Deoxy-D-ribose 1-phosphate (R02748, EC 2.4.2.1). Catalysed by purine-nucleoside phosphorylase: punA, ATCC27039_21500; purine-nucleoside phosphorylase: deoD.
- AMP <=> Adenine. AMP + Diphosphate <=> Adenine + 5-Phospho-alpha-D-ribose 1-diphosphate (R00190, EC 2.4.2.7). Catalysed by adenine phosphoribosyltransferase: apt.
- Adenosine <=> Adenine. Adenosine + Orthophosphate <=> Adenine + alpha-D-Ribose 1-phosphate (R01561, EC 2.4.2.1). Catalysed by purine-nucleoside phosphorylase: punA, ATCC27039_21500; purine-nucleoside phosphorylase: deoD.
- Xanthine => Xanthosine 5'-phosphate. Xanthosine 5'-phosphate + Diphosphate <=> Xanthine + 5-Phospho-alpha-D-ribose 1-diphosphate (R02142, EC 2.4.2.8). Catalysed by hypoxanthine phosphoribosyltransferase: ATCC27039_00630.
- Xanthosine 5'-phosphate => Xanthosine. Xanthosine 5'-phosphate + H2O <=> Xanthosine + Orthophosphate (R02719, EC 3.1.3.5). Catalysed by 5'-nucleotidase: ATCC27039_18680.
- Xanthosine <=> Xanthine. Xanthosine + Orthophosphate <=> Xanthine + alpha-D-Ribose 1-phosphate (R02297, EC 2.4.2.1). Catalysed by purine-nucleoside phosphorylase: punA, ATCC27039_21500; purine-nucleoside phosphorylase: deoD.
- Urea => HCO3- + Ammonia. Urea + 2 H2O <=> HCO3- + 2 Ammonia (R13420, EC 3.5.1.5). Catalysed by urease subunit alpha: ureC (ATCC27039_03490); urease subunit beta: ureB (ATCC27039_03500); urease subunit gamma: ureA (ATCC27039_03510).
- Carbamoyl phosphate => HCO3- + Ammonia. ATP + Ammonia + HCO3- <=> ADP + Carbamoyl phosphate + H2O (R00150, EC 2.7.2.2). Catalysed by carbamate kinase: arcC (ATCC27039_09780).
- ADP => P1,P4-Bis(5'-adenosyl)tetraphosphate. ADP + ATP <=> Orthophosphate + P1,P4-Bis(5'-adenosyl)tetraphosphate (R00126, EC 2.7.7.53). Catalysed by ATP adenylyltransferase: ATCC27039_10520.
- ATP => 3',5'-Cyclic AMP. ATP <=> 3',5'-Cyclic AMP + Diphosphate (R00089, EC 4.6.1.1). Catalysed by adenylate cyclase: ATCC27039_16710.
- ATP => dATP. ATP + Formate <=> dATP + CO2 + H2O (R11634, EC 1.1.98.6). Catalysed by ribonucleoside-triphosphate reductase (formate): ATCC27039_24860.
- Guanine => GMP. GMP + Diphosphate <=> Guanine + 5-Phospho-alpha-D-ribose 1-diphosphate (R01229, EC 2.4.2.8). Catalysed by hypoxanthine phosphoribosyltransferase: ATCC27039_00630.
- dGTP => dGMP. dGTP + H2O <=> dGMP + Diphosphate (R01855, EC 3.6.1.-). Catalysed by XTP/dITP diphosphohydrolase: ATCC27039_05120.
- dGMP <=> Deoxyguanosine. dGMP + H2O <=> Deoxyguanosine + Orthophosphate (R01968, EC 3.1.3.5). Catalysed by 5'-nucleotidase: ATCC27039_18680.
- dGMP <=> dGDP. ATP + dGMP <=> ADP + dGDP (R02090, EC 2.7.4.8). Catalysed by guanylate kinase: gmk.
- N6-Succino-2-amino-2'-deoxyadenylate => dZMP. N6-Succino-2-amino-2'-deoxyadenylate <=> dZMP + Fumarate (R12851, EC 4.3.2.2). Catalysed by adenylosuccinate lyase: ATCC27039_22250.
- dZMP => dZDP. dZMP + ATP <=> dZDP + ADP (R12852, EC 2.7.4.8). Catalysed by guanylate kinase: gmk.
- dZDP => dZTP. dZDP + ATP <=> dZTP + ADP (R12853, EC 2.7.4.6). Catalysed by nucleoside-diphosphate kinase: ndk.
- Deoxyguanosine <=> Guanine. Deoxyguanosine + Orthophosphate <=> Guanine + 2-Deoxy-D-ribose 1-phosphate (R01969, EC 2.4.2.1). Catalysed by purine-nucleoside phosphorylase: punA, ATCC27039_21500; purine-nucleoside phosphorylase: deoD.
- dGTP => Deoxyguanosine. dGTP + H2O <=> Deoxyguanosine + Triphosphate (R01856, EC 3.1.5.1). Catalysed by dGTPase: dgt (ATCC27039_11110).
- GTP => Guanosine 3'-diphosphate 5'-triphosphate. ATP + GTP <=> AMP + Guanosine 3'-diphosphate 5'-triphosphate (R00429, EC 2.7.6.5). Catalysed by GTP diphosphokinase / guanosine-3',5'-bis(diphosphate) 3'-diphosphatase: relA (ATCC27039_10350).
- Guanosine 3'-diphosphate 5'-triphosphate <=> Guanosine 3',5'-bis(diphosphate). Guanosine 3'-diphosphate 5'-triphosphate + H2O <=> Guanosine 3',5'-bis(diphosphate) + Orthophosphate (R03409, EC 3.6.1.11, 3.6.1.40). Catalysed by exopolyphosphatase / guanosine-5'-triphosphate,3'-diphosphate pyrophosphatase: ATCC27039_26940.
- Guanosine 3',5'-bis(diphosphate) <=> GDP. Guanosine 3',5'-bis(diphosphate) + H2O <=> GDP + Diphosphate (R00336, EC 3.1.7.2). Catalysed by GTP diphosphokinase / guanosine-3',5'-bis(diphosphate) 3'-diphosphatase: relA.
- GTP => 3',5'-Cyclic GMP. GTP <=> 3',5'-Cyclic GMP + Diphosphate (R00434, EC 4.6.1.1). Catalysed by adenylate cyclase: ATCC27039_16710.
- GTP => dGTP. GTP + Formate <=> dGTP + CO2 + H2O (R11633, EC 1.1.98.6). Catalysed by ribonucleoside-triphosphate reductase (formate): ATCC27039_24860.
- IDP <=> ITP. ATP + IDP <=> ADP + ITP (R00722, EC 2.7.4.6). Catalysed by nucleoside-diphosphate kinase: ndk.
- ITP => IMP. ITP + H2O <=> IMP + Diphosphate (R00720, EC 3.6.1.66). Catalysed by XTP/dITP diphosphohydrolase: ATCC27039_05120.
- alpha-D-Ribose 1-phosphate <=> D-Ribose 5-phosphate (R01057, EC 5.4.2.2). Catalysed by phosphoglucomutase: ATCC27039_22110.
- XTP => Xanthosine 5'-phosphate. XTP + H2O <=> Xanthosine 5'-phosphate + Diphosphate (R02720, EC 3.6.1.66). Catalysed by XTP/dITP diphosphohydrolase: ATCC27039_05120.
- dIDP <=> dITP. ATP + dIDP <=> ADP + dITP (R03530, EC 2.7.4.6). Catalysed by nucleoside-diphosphate kinase: ndk.
- dITP => 2'-Deoxyinosine 5'-phosphate. dITP + H2O <=> 2'-Deoxyinosine 5'-phosphate + Diphosphate (R03531, EC 3.6.1.66). Catalysed by XTP/dITP diphosphohydrolase: ATCC27039_05120.
- Sulfate => Adenylyl sulfate. ATP + Sulfate <=> Diphosphate + Adenylyl sulfate (R00529, EC 2.7.7.4). Catalysed by sulfate adenylyltransferase subunit 1: cysN (ATCC27039_13570); sulfate adenylyltransferase subunit 2: cysD (ATCC27039_13560).
- Adenylyl sulfate => P1,P4-Bis(5'-adenosyl)tetraphosphate. Adenylyl sulfate + ATP <=> Sulfate + P1,P4-Bis(5'-adenosyl)tetraphosphate (R01618, EC 2.7.7.53). Catalysed by ATP adenylyltransferase: ATCC27039_10520.

This pathway is Purine metabolism - Actinomyces naeslundii.
KEGG pathway ane00230
Class: Metabolism > Nucleotide metabolism

Modules complete in this genome
- De novo purine biosynthesis, PRPP + glutamine => IMP (M00048)
- Adenine ribonucleotide biosynthesis, IMP => ADP,ATP (M00049)
- Guanine ribonucleotide biosynthesis, IMP => GDP,GTP (M00050)
- Deoxyribonucleotide biosynthesis, ADP/GDP/CDP/UDP => dATP/dGTP/dCTP/dUTP (M00053)
- PRPP biosynthesis, ribose-5P => PRPP (M00005)
